AMP biosynthesis via salvage pathway in Rhizobium deserti

Class: Purine metabolism. Proteins placed by automatic annotation (unreviewed entries).

Sub-pathway: AMP from ADP
Step 1 of 1: adenylate kinase (EC 2.7.4.3). Genes: adk (E2F50_08150, A0A4R5UJD8)
  AMP + ATP = 2 ADP [RHEA:12973]

Sub-pathway: AMP from adenine
Step 1 of 1: adenine phosphoribosyltransferase (EC 2.4.2.7). Genes: apt (E2F50_02440, A0A4R5UMP6)
  AMP + diphosphate = 5-phospho-alpha-D-ribose 1-diphosphate + adenine [RHEA:16609]
